Ubiquinone biosynthesis in Aspergillus flavus NRRL3357

Class: Cofactor biosynthesis. Proteins placed by automatic annotation (unreviewed entries).

Member: 2-methoxy-6-polyprenyl-1,4-benzoquinol methylase (EC 2.1.1.201). Genes: COQ5 (F9C07_2277094, A0A7U2MDG9)
  a 2-methoxy-6-(all-trans-polyprenyl)benzene-1,4-diol + S-adenosyl-L-methionine = a 5-methoxy-2-methyl-3-(all-trans-polyprenyl)benzene-1,4-diol + S-adenosyl-L-homocysteine + H(+) [RHEA:28286]
Member: 3-demethylubiquinol 3-O-methyltransferase (EC 2.1.1.64); polyprenyldihydroxybenzoate methyltransferase (EC 2.1.1.114). Genes: COQ3 (F9C07_2278205, B8N0V5)
  a 3-demethylubiquinol + S-adenosyl-L-methionine = a ubiquinol + S-adenosyl-L-homocysteine + H(+) [RHEA:44380]
  a 3-demethylubiquinone + S-adenosyl-L-methionine = a ubiquinone + S-adenosyl-L-homocysteine [RHEA:81215]
  a 3,4-dihydroxy-5-(all-trans-polyprenyl)benzoate + S-adenosyl-L-methionine = a 4-hydroxy-3-methoxy-5-(all-trans-polyprenyl)benzoate + S-adenosyl-L-homocysteine + H(+) [RHEA:44452]
Member: 4-hydroxybenzoate polyprenyltransferase (EC 2.5.1.39). Genes: F9C07_2065079 (A0A7U2MLY4)
  an all-trans-polyprenyl diphosphate + 4-hydroxybenzoate = a 4-hydroxy-3-(all-trans-polyprenyl)benzoate + diphosphate [RHEA:44504]
Member: 3-demethoxyubiquinol 3-hydroxylase (EC 1.14.99.60). Genes: COQ7 (F9C07_2280796, B8NAR0)
  a 5-methoxy-2-methyl-3-(all-trans-polyprenyl)benzene-1,4-diol + AH2 + O2 = a 3-demethylubiquinol + A + H2O [RHEA:50908]
Member: 2-methoxy-6-polyprenylphenol 4-hydroxylase (EC 1.14.15.46); 4-hydroxy-3-polyprenylbenzoate 5-hydroxylase (EC 1.14.15.45). Genes: COQ6 (F9C07_11163, A0A7U2MSK5)
  a 2-methoxy-6-(all-trans-polyprenyl)phenol + 2 reduced [2Fe-2S]-[ferredoxin] + O2 + 2 H(+) = a 2-methoxy-6-(all-trans-polyprenyl)benzene-1,4-diol + 2 oxidized [2Fe-2S]-[ferredoxin] + H2O [RHEA:81183]
  a 4-hydroxy-3-(all-trans-polyprenyl)benzoate + 2 reduced [2Fe-2S]-[ferredoxin] + O2 + 2 H(+) = a 3,4-dihydroxy-5-(all-trans-polyprenyl)benzoate + 2 oxidized [2Fe-2S]-[ferredoxin] + H2O [RHEA:81195]
Other members. Genes: F9C07_2280260 (B8NS37)
